One subsystem of Minicystis-rosea (paromita98/RECONSTRUCTION-OF-GENOME-SCALE-METABOLIC-MODEL), a genome-scale metabolic model of Minicystis rosea: 4 reactions.

1. 1-acylglycerol acylhydrolase, EC 3.1.1.23
   H2O + Glyceride <-> H+ + Glycerol + Carboxylic acid  (cytosol)
   KEGG R01351, R07293; MetaNetX MNXR106944

2. 2-acylglycerol acylhydrolase, EC 3.1.1.23
   H2O + 2-Glyceride <-> H+ + Glycerol + Carboxylic acid  (cytosol)
   KEGG R01352; MetaNetX MNXR106945

3. Acyl-CoA:2-acylglycerol O-acyltransferase, EC 2.3.1.22
   2-Glyceride + Acyl-CoA -> H+ + CoA + 1,2-Diacyl-sn-glycerol  (cytosol)
   KEGG R01368; MetaNetX MNXR106953

4. Acyl-CoA:2-acylglycerol O-acyltransferase, EC 2.3.1.22
   Glyceride + Acyl-CoA -> H+ + CoA + 1,2-Diacyl-sn-glycerol  (cytosol)
   KEGG R03755; MetaNetX MNXR108400

Subsystem: monoacylglycerol metabolism (yeast)